# Protein modification > phosphorylation > TKL protein kinase superfamily > protein kinase (LRR-II)

Organism: Asparagus officinalis
Source: MapMan bin assignment (PLAZA 5.0)

Genes assigned to this bin (11):
evm.TU.AsparagusV1_01.2661.V1.1, evm.TU.AsparagusV1_01.586.V1.1, evm.TU.AsparagusV1_03.1728.V1.1, evm.TU.AsparagusV1_03.244.V1.1, evm.TU.AsparagusV1_05.2272.V1.1, evm.TU.AsparagusV1_05.2587.V1.1, evm.TU.AsparagusV1_06.1281.V1.1, evm.TU.AsparagusV1_06.554.V1.1, evm.TU.AsparagusV1_07.2588.V1.1, evm.TU.AsparagusV1_07.3495.V1.1, evm.TU.AsparagusV1_08.2239.V1.1

Identifier: 18.4.1.2
Parent bin: Protein modification > phosphorylation > TKL protein kinase superfamily
